# Butanoate metabolism - Caldithrix abyssi
KEGG pathway caby00650
Organism: Caldithrix abyssi (Prokaryotes > Bacteria > Calditrichota > Caldithrix)
Projected from a reference pathway through KEGG orthologs, so not all of it need apply to this organism.
Class: Metabolism > Carbohydrate metabolism

Reactions
  Acetyl-CoA <=> Acetoacetyl-CoA. 2 Acetyl-CoA <=> CoA + Acetoacetyl-CoA (R00238, EC 2.3.1.9). Catalysed by acetyl-CoA C-acetyltransferase: Cabys_2387, Cabys_3014.
  Acetoacetyl-CoA + Acetyl-CoA => (S)-3-Hydroxy-3-methylglutaryl-CoA. (S)-3-Hydroxy-3-methylglutaryl-CoA + CoA <=> Acetyl-CoA + H2O + Acetoacetyl-CoA (R01978, EC 2.3.3.10). Catalysed by hydroxymethylglutaryl-CoA synthase: Cabys_2389.
  Succinate semialdehyde => Succinate. Succinate semialdehyde + NAD+ + H2O <=> Succinate + NADH + H+ (R00713, EC 1.2.1.16). Catalysed by succinate-semialdehyde dehydrogenase / glutarate-semialdehyde dehydrogenase: Cabys_1891.
  Succinate semialdehyde => Succinate. Succinate semialdehyde + NADP+ + H2O <=> Succinate + NADPH + H+ (R00714, EC 1.2.1.16, 1.2.1.79). Catalysed by succinate-semialdehyde dehydrogenase / glutarate-semialdehyde dehydrogenase: Cabys_1891.
  Succinate <=> Fumarate. Quinone + Succinate <=> Hydroquinone + Fumarate (R02164, EC 1.3.5.1). Catalysed by succinate dehydrogenase flavoprotein subunit: Cabys_4074; succinate dehydrogenase iron-sulfur subunit: Cabys_4075; succinate dehydrogenase cytochrome b subunit: Cabys_4073.
  Pyruvate => (S)-2-Acetolactate. (S)-2-Acetolactate + CO2 <=> 2 Pyruvate (R00226, EC 2.2.1.6). Catalysed by acetolactate synthase I/II/III large subunit: Cabys_3204; acetolactate synthase I/III small subunit: Cabys_3203.
  Pyruvate => Acetyl-CoA. 2 Reduced ferredoxin + Acetyl-CoA + CO2 + 2 H+ <=> 2 Oxidized ferredoxin + Pyruvate + CoA (R01196, EC 1.2.7.1, 1.2.7.11). Catalysed by 2-oxoglutarate/2-oxoacid ferredoxin oxidoreductase subunit alpha: Cabys_1703; 2-oxoglutarate/2-oxoacid ferredoxin oxidoreductase subunit beta: Cabys_1704; pyruvate-ferredoxin/flavodoxin oxidoreductase: Cabys_262.
  Butanoic acid <=> Butanoylphosphate. ATP + Butanoic acid <=> ADP + Butanoylphosphate (R01688, EC 2.7.2.7). Catalysed by butyrate kinase: buk (Cabys_2310).
  Crotonoyl-CoA <=> (S)-3-Hydroxybutanoyl-CoA. (S)-3-Hydroxybutanoyl-CoA <=> Crotonoyl-CoA + H2O (R03026, EC 4.2.1.150, 4.2.1.17). Catalysed by short-chain-enoyl-CoA hydratase: Cabys_3362; 3-hydroxyacyl-CoA dehydrogenase / enoyl-CoA hydratase / 3-hydroxybutyryl-CoA epimerase: Cabys_292.
  (S)-3-Hydroxybutanoyl-CoA <=> Acetoacetyl-CoA. (S)-3-Hydroxybutanoyl-CoA + NAD+ <=> Acetoacetyl-CoA + NADH + H+ (R01975, EC 1.1.1.35). Catalysed by 3-hydroxyacyl-CoA dehydrogenase / enoyl-CoA hydratase / 3-hydroxybutyryl-CoA epimerase: Cabys_292.
  (S)-3-Hydroxybutanoyl-CoA <=> Acetoacetyl-CoA. (S)-3-Hydroxybutanoyl-CoA + NADP+ <=> Acetoacetyl-CoA + NADPH + H+ (R01976, EC 1.1.1.157). Catalysed by 3-hydroxybutyryl-CoA dehydrogenase: Cabys_3013, Cabys_3464.
  (S)-3-Hydroxybutanoyl-CoA <=> (R)-3-Hydroxybutanoyl-CoA (R03276, EC 5.1.2.3). Catalysed by 3-hydroxyacyl-CoA dehydrogenase / enoyl-CoA hydratase / 3-hydroxybutyryl-CoA epimerase: Cabys_292.
  Glutaconyl-1-CoA => Crotonoyl-CoA. Glutaconyl-1-CoA <=> Crotonoyl-CoA + CO2 (R03028, EC 1.3.8.6, 7.2.4.5). Catalysed by carboxybiotin decarboxylase: Cabys_114; glutaconyl-CoA/methylmalonyl-CoA decarboxylase subunit gamma: Cabys_113.
